4 hydroxyphenylacetate catabolism in Chryseobacterium chaponense DSM 23145
Subsystem of EMBL GEMs Chryseobacterium chaponense DSM 23145, a genome-scale metabolic model of Chryseobacterium chaponense DSM 23145. It holds 5 reactions and 1 gene.
The model file names no subsystems; reactions are grouped by the subsystem or pathway that their identifiers have in BiGG, VMH, KEGG or MetaCyc, so a group may be only a fragment of its pathway.

- Flavin adenine dinucleotide reduced + O2 + 4-Hydroxyphenylacetate -> Flavin adenine dinucleotide oxidized + H2O + 3-4-Dihydroxyphenylacetate in the cytosol. 4 hydroxyphenylacetate 3 monooxygenase FADH2 (EC 1.14.14.9), no gene assigned.
- O2 + 3-4-Dihydroxyphenylacetate -> H+ + 2-Hydroxy-5-carboxymethylmuconate-Semialdehyde in the cytosol. 3 4 dihydroxyphenylacetate 2 3 dioxygenase (EC 1.13.11.15), no gene assigned.
- H+ + 5-Carboxy-2-oxohept-3-enedioate -> CO2 + 2-Hydroxyhepta-2-4-dienedioate in the cytosol. 5 carboxy 2 oxohept 3 enedioate decarboxylation, encoded by WP_076387767.1.
- H2O + 2-Hydroxyhepta-2-4-dienedioate -> 4-Hydroxy-2-ketopimelate in the cytosol. 2hh24dd hydratase, no gene assigned.
- 4-Hydroxy-2-ketopimelate -> Pyruvate + Succinic semialdehyde in the cytosol. 4h2kpi Lyase (EC 4.1.2.52), no gene assigned.